D-Amino acid metabolism - Nitrospira tepida
KEGG pathway nti00470
Organism: Nitrospira tepida (Prokaryotes > Bacteria > Nitrospirota > Nitrospira)
Derived from the reference map by orthology, which does not show that the pathway is active here.
Class: Metabolism > Metabolism of other amino acids

Reactions:
D-Ornithine <=> 5-Amino-2-oxopentanoic acid. D-Ornithine + 2-Oxo acid <=> 5-Amino-2-oxopentanoic acid + D-Amino acid (R02459, EC 2.6.1.21). Catalysed by D-alanine transaminase: DNFV4_04124.
D-Arginine <=> 5-Guanidino-2-oxopentanoate. D-Arginine + 2-Oxo acid <=> 5-Guanidino-2-oxopentanoate + D-Amino acid (R02924, EC 2.6.1.21). Catalysed by D-alanine transaminase: DNFV4_04124.
L-Alanine <=> D-Alanine (R00401, EC 5.1.1.1). Catalysed by alanine racemase: DNFV4_02650.
D-Alanine <=> Pyruvate. D-Alanine + 2-Oxoglutarate <=> Pyruvate + D-Glutamate (R01148, EC 2.6.1.21). Catalysed by D-alanine transaminase: DNFV4_04124.
D-Alanine => D-Alanyl-D-alanine. ATP + 2 D-Alanine <=> ADP + Orthophosphate + D-Alanyl-D-alanine (R01150, EC 6.3.2.4). Catalysed by D-alanine-D-alanine ligase: DNFV4_00744, DNFV4_01033, DNFV4_04224.
D-Alanine <=> Pyruvate. D-Amino acid + Pyruvate <=> 2-Oxo acid + D-Alanine (R01344, EC 2.6.1.21). Catalysed by D-alanine transaminase: DNFV4_04124.
D-Glutamine => D-Glutamate. D-Glutamine + H2O <=> D-Glutamate + Ammonia (R01579, EC 3.5.1.2). Catalysed by phosphoribosylformylglycinamidine synthase subunit PurQ / glutaminase: DNFV4_01739.
D-Glutamate => UDP-N-acetylmuramoyl-L-alanyl-D-glutamate. ATP + UDP-N-acetylmuramoyl-L-alanine + D-Glutamate <=> ADP + Orthophosphate + UDP-N-acetylmuramoyl-L-alanyl-D-glutamate (R02783, EC 6.3.2.9). Catalysed by UDP-N-acetylmuramoylalanine--D-glutamate ligase: DNFV4_01028.
D-Phenylalanine <=> Phenylpyruvate. D-Phenylalanine + 2-Oxoglutarate <=> Phenylpyruvate + D-Glutamate (R01582, EC 2.6.1.21). Catalysed by D-alanine transaminase: DNFV4_04124.
LL-2,6-Diaminoheptanedioate <=> meso-2,6-Diaminoheptanedioate (R02735, EC 5.1.1.7). Catalysed by diaminopimelate epimerase: DNFV4_00898.
meso-2,6-Diaminoheptanedioate => L-Lysine. meso-2,6-Diaminoheptanedioate <=> L-Lysine + CO2 (R00451, EC 4.1.1.20). Catalysed by diaminopimelate decarboxylase: DNFV4_00772.
D-Lysine => 6-Amino-2-oxohexanoate. D-Lysine + 2-Oxo acid <=> 6-Amino-2-oxohexanoate + D-Amino acid (R02851, EC 2.6.1.21). Catalysed by D-alanine transaminase: DNFV4_04124.
